Organism: Arabidopsis thaliana
Source: MapMan bin assignment (MapMan store resource 532)

Genes assigned to this bin (2):
- AT2G05140 (phosphoribosylaminoimidazole carboxylase family protein / AIR carboxylase family protein)
- AT2G37690 (phosphoribosylaminoimidazole carboxylase, putative / AIR carboxylase)

MapMan bin: Nucleotide metabolism > purines > ribonucleotide (RN) anabolism > aminoimidazole RN carboxylase (PUR6)
Identifier: 6.1.1.6
Parent bin: Nucleotide metabolism > purines > ribonucleotide (RN) anabolism
